A KEGG organism pathway
Organism: Enterococcus montenegrensis (Prokaryotes > Bacteria > Bacilli > Enterococcus)
Projected from a reference pathway through KEGG orthologs, so not all of it need apply to this organism.
Only part of this genome's gene assignments is listed here.

Reactions:
* Nicotinate D-ribonucleotide <=> Deamino-NAD+. ATP + Nicotinate D-ribonucleotide <=> Diphosphate + Deamino-NAD+ (R03005, EC 2.7.7.18). Catalysed by nicotinate-nucleotide adenylyltransferase: P3T75_07550.
* Deamino-NAD+ => NAD+. ATP + Deamino-NAD+ + Ammonia <=> AMP + Diphosphate + NAD+ (R00189, EC 6.3.1.5). Catalysed by NAD+ synthase: nadE (P3T75_03355).
* Nicotinate D-ribonucleotide <=> Nicotinate. Nicotinate D-ribonucleotide + Diphosphate + ADP + Orthophosphate <=> Nicotinate + 5-Phospho-alpha-D-ribose 1-diphosphate + ATP + H2O + H+ (R01724, EC 6.3.4.21). Catalysed by nicotinate phosphoribosyltransferase: P3T75_03350.
* Nicotinate D-ribonucleoside <=> Nicotinate. Nicotinate D-ribonucleoside + Orthophosphate <=> Nicotinate + alpha-D-Ribose 1-phosphate + H+ (R02295, EC 2.4.2.1). Catalysed by purine-nucleoside phosphorylase: P3T75_01255; purine-nucleoside phosphorylase: deoD (P3T75_01260).
* Nicotinamide D-ribonucleotide <=> NAD+. ATP + Nicotinamide D-ribonucleotide <=> Diphosphate + NAD+ (R00137, EC 2.7.7.18). Catalysed by nicotinate-nucleotide adenylyltransferase: P3T75_07550.
* NAD+ => NADP+. ATP + NAD+ <=> ADP + NADP+ (R00104, EC 2.7.1.23). Catalysed by NAD+ kinase: P3T75_03000.
* NAD+ => Nicotinamide. NAD+ + Histone N6-acetyl-L-lysine + H2O <=> Nicotinamide + Histone-L-lysine + O-Acetyl-ADP-ribose + H+ (R10633, EC 2.3.1.286). Catalysed by NAD-dependent protein deacetylase/lipoamidase: P3T75_01960.
* NAD+ => Nicotinamide. NAD+ + Protein N6-acetyl-L-lysine + H2O <=> Nicotinamide + Protein lysine + O-Acetyl-ADP-ribose + H+ (R10634, EC 2.3.1.286). Catalysed by NAD-dependent protein deacetylase/lipoamidase: P3T75_01960.
* Nicotinamide-beta-riboside <=> Nicotinamide. Nicotinamide-beta-riboside + Orthophosphate <=> Nicotinamide + alpha-D-Ribose 1-phosphate (R02294, EC 2.4.2.1). Catalysed by purine-nucleoside phosphorylase: P3T75_01255; purine-nucleoside phosphorylase: deoD.

Name of this pathway: Nicotinate and nicotinamide metabolism - Enterococcus montenegrensis
KEGG pathway ems00760
Class: Metabolism > Metabolism of cofactors and vitamins
